1,6-anhydro-N-acetylmuramate degradation in Shimia isoporae

Class: Amino-sugar metabolism. Proteins placed by automatic annotation (unreviewed entries).

Member: anhydro-N-acetylmuramic acid kinase (EC 2.7.1.170). Genes: anmK (BXY66_1273, A0A4R1NVC9)
  1,6-anhydro-N-acetyl-beta-muramate + ATP + H2O = N-acetyl-D-muramate 6-phosphate + ADP + H(+) [RHEA:24952]
